# Other glycan degradation - Vibrio ruber
KEGG pathway vru00511
Organism: Vibrio ruber (Prokaryotes > Bacteria > other Gammaproteobacteria > Vibrio)
Genes are placed on KEGG's reference pathway by orthology. The organism may not use every step.
Class: Metabolism > Glycan biosynthesis and metabolism

Genes:
* RND59_16975: beta-galactosidase [K01190; EC 3.2.1.23]
* RND59_16025: GH116 family glycosyl hydrolase [K17108; EC 3.2.1.45]
